L-serine biosynthesis in Ictidomys tridecemlineatus

Class: Amino-acid biosynthesis. Proteins placed by automatic annotation (unreviewed entries).

Sub-pathway: L-serine from 3-phospho-D-glycerate
Step 1 of 3: phosphoglycerate dehydrogenase (EC 1.1.1.95). Genes: Phgdh (I3LZF2)
  (2R)-3-phosphoglycerate + NAD(+) = 3-phosphooxypyruvate + NADH + H(+) [RHEA:12641]
Step 2 of 3: phosphoserine transaminase (EC 2.6.1.52). Genes: Psat1 (I3N3D9)
  O-phospho-L-serine + 2-oxoglutarate = 3-phosphooxypyruvate + L-glutamate [RHEA:14329]
Step 3 of 3: phosphoserine phosphatase (EC 3.1.3.3). Genes: PSPH (I3N0J0)
  O-phospho-D-serine + H2O = D-serine + phosphate [RHEA:24873]
  O-phospho-L-serine + H2O = L-serine + phosphate [RHEA:21208]
